Organism: Halobacillus karajensis. Proteins placed by automatic annotation (unreviewed entries).

Sub-pathway: L-ornithine and urea from L-arginine
Step 1 of 1: arginase (EC 3.5.3.1). Genes: rocF (BN983_03662, A0A024PA89)
  L-arginine + H2O = urea + L-ornithine [RHEA:20569]

Pathway: urea cycle (nitrogen metabolism) in Halobacillus karajensis.
